# RNA processing > RNA surveillance

Organism: Secale cereale
Source: MapMan bin assignment (PLAZA 5.0)

RNA processing > RNA surveillance > exosome complex (39):
- GWHGASIY025526
- GWHGASIY015412
- GWHGASIY019588
- GWHGASIY003502
- GWHGASIY027786
- GWHGASIY010110
- GWHGASIY018761
- GWHGASIY031335
- GWHGASIY034648
- GWHGASIY029809
- GWHGASIY001317
- GWHGASIY034932
- GWHGASIY007190
- GWHGASIY002719
- GWHGASIY001791
- GWHGASIY012277
- GWHGASIY015415
- GWHGASIY018691
- GWHGASIY007985
- GWHGASIY027897
- GWHGASIY004928
- GWHGASIY011926
- GWHGASIY037871
- GWHGASIY031312
- GWHGASIY004998
- GWHGASIY031296
- GWHGASIY036738
- GWHGASIY005235
- GWHGASIY018731
- GWHGASIY029083
- GWHGASIY020868
- GWHGASIY023144
- GWHGASIY029078
- GWHGASIY031295
- GWHGASIY015774
- GWHGASIY023135
- GWHGASIY007057
- GWHGASIY017865
- GWHGASIY011925

RNA processing > RNA surveillance > mRNA deadenylation-dependent decay (35):
GWHGASIY001710, GWHGASIY002159, GWHGASIY002789, GWHGASIY002791, GWHGASIY003965, GWHGASIY003968, GWHGASIY004292, GWHGASIY008069, GWHGASIY009249, GWHGASIY009823, GWHGASIY010049, GWHGASIY010546, GWHGASIY011637, GWHGASIY012426, GWHGASIY012561, GWHGASIY013895, GWHGASIY014211, GWHGASIY014242, GWHGASIY014730, GWHGASIY016098, GWHGASIY018084, GWHGASIY019251, GWHGASIY020514, GWHGASIY023093, GWHGASIY025289,
GWHGASIY025603, GWHGASIY027164, GWHGASIY027526, GWHGASIY028492, GWHGASIY028871, GWHGASIY032390, GWHGASIY033010, GWHGASIY033350, GWHGASIY037214, GWHGASIY043635

RNA processing > RNA surveillance > non-canonical RNA decapping and decay (4):
GWHGASIY005993 GWHGASIY013782 GWHGASIY003262 GWHGASIY016856

Identifier: 16.4
Parent bin: RNA processing
Child terms with annotated genes: RNA processing > RNA surveillance > exosome complex (39); RNA processing > RNA surveillance > mRNA deadenylation-dependent decay (35); RNA processing > RNA surveillance > non-canonical RNA decapping and decay (4)
